D-alanine biosynthesis in Corynebacterium sphenisci DSM 44792

Class: Amino-acid biosynthesis. Proteins placed by automatic annotation (unreviewed entries).

Sub-pathway: D-alanine from L-alanine
Step 1 of 1: alanine racemase (EC 5.1.1.1). Genes: CSPHI_02130 (A0A1L7CW83)
  L-alanine = D-alanine [RHEA:20249]
